One subsystem of Path2Models BMID000000140790, a genome-scale metabolic model of Brucella suis biovar 1 (strain 1330): 9 reactions and 8 genes.
The model assigns no subsystems; reactions are grouped by the KEGG pathway of their KEGG reaction, so a group may be only a fragment of its pathway. Arrows are two-way because the pipeline did not curate directions.

1. Hydrogen selenide:NADP+ oxidoreductase, EC 1.8.1.2, 1.8.1.9
   2 H(+) + 3 H2O + 3 NADP(+) + hydrogen selenide ⇌ 5 H(+) + selenous acid + 3 NADPH  (intracellular)
   Genes: trxB [BR1499]

2. L-selenocysteine selenide-lyase (L-alanine-forming), EC 4.4.1.16
   H(+) + L-alanine zwitterion + an oxidized electron acceptor + hydrogen selenide ⇌ AH2 + L-selenocysteine zwitterion  (intracellular)
   Genes: BR_RS04315 [BR0934]

3. ATP:selenate adenylyltransferase, EC 2.7.7.4
   2 H(+) + selenic acid + ATP ⇌ 2 H(+) + diphosphate(3-) + adenosine 5'-phosphoselenate  (intracellular)
   Genes: cysD [BR0193] or cysN [BR0194]

4. Selenomethionine:tRNAMet ligase (AMP-forming), EC 6.1.1.10
   diphosphate(3-) + AMP + Sem-tRNA(Met) ⇌ L-selenomethionine + ATP + tRNA(Met)  (intracellular)
   Genes: metG [BR0995]

5. Selenomethionine methanethiol-lyase (deaminating), EC 4.4.1.1, 4.4.1.11
   NH4(+) + 2-oxobutanoate + methylselenol ⇌ L-selenomethionine + H2O  (intracellular)
   Genes: BR_RS09045 [BR1965]

6. 5-methyltetrahydropteroyltri-L-glutamate:L-selenohomocysteine Se-methyltransferase, EC 2.1.1.13, 2.1.1.14
   5 H(+) + L-selenomethionine + tetrahydropteroyltri-L-glutamate(4-) ⇌ 5 H(+) + selenohomocysteine + 5-methyltetrahydropteroyltri-L-glutamate(4-)  (intracellular)
   Genes: metH [BR0188]

7. Selenocystathionine L-homocysteine-lyase (deaminating), EC 4.4.1.8
   2 H(+) + NH4(+) + pyruvate + selenohomocysteine ⇌ 2 H(+) + L-selenocystathionine + H2O  (intracellular)
   Genes: BR_RS03415 [BR0739]

8. Se-methyl-L-selenocysteine methaneselenol-lyase (deaminating; pyruvate-forming), EC 4.4.1.16
   H2O + Se-methyl-L-selenocysteine zwitterion ⇌ NH4(+) + pyruvate + methylselenol  (intracellular)
   Genes: BR_RS04315 [BR0934]

9. methaneselenol:NADP+ oxidoreductase, EC 1.8.1.9
   2 H2O + 2 NADP(+) + methylselenol ⇌ 2 H(+) + Methylselenic acid + 2 NADPH  (intracellular)
   Genes: trxB [BR1499]

Genes: trxB, BR_RS09045, metG, BR_RS04315, cysD, cysN, BR_RS03415, metH

Subsystem: Selenocompound metabolism